Organism: Centropus bengalensis. Proteins placed by automatic annotation (unreviewed entries).

Sub-pathway: acetoacetate from (S)-3-hydroxy-3-methylglutaryl-CoA
Step 1 of 1: hydroxymethylglutaryl-CoA lyase (EC 4.1.3.4). Genes: Hmgcl (CENBEN_R07713, A0A852M4Y5)
  (3S)-3-hydroxy-3-methylglutaryl-CoA = acetoacetate + acetyl-CoA [RHEA:24404]

Pathway: (S)-3-hydroxy-3-methylglutaryl-CoA degradation (metabolic intermediate metabolism) in Centropus bengalensis.
